Heparin biosynthesis in Ceuthmochares aereus

Class: Glycan metabolism. Proteins placed by automatic annotation (unreviewed entries).

Member: heparosan-N-sulfate-glucuronate 5-epimerase (EC 5.1.3.17). Genes: Glce (CEUAER_R02081, A0A7L4KB97)
  [heparosan-N-sulfate](n) = [heparan-N-sulfate](n) [RHEA:20197]
Other members. Genes: Ndst2 (CEUAER_R07677, A0A7L4JUT9)
